L-lysine biosynthesis via AAA pathway in Flavobacterium defluvii

Class: Amino-acid biosynthesis. Proteins placed by automatic annotation (unreviewed entries).

Sub-pathway: L-lysine from L-alpha-aminoadipate (fungal route)
Step 3 of 3: saccharopine dehydrogenase (NAD(+), L-lysine-forming) (EC 1.5.1.7). Genes: SAMN05443663_105290 (A0A1M5QB95)
  L-saccharopine + NAD(+) + H2O = L-lysine + 2-oxoglutarate + NADH + H(+) [RHEA:12440]
